Pathway: Glycolysis / Gluconeogenesis - Halalkaliarchaeum sp. AArc-CO
KEGG pathway haaa00010
Organism: Halalkaliarchaeum sp. AArc-CO (Prokaryotes > Archaea > Methanobacteriota > Halalkaliarchaeum)
Projected from a reference pathway through KEGG orthologs, so not all of it need apply to this organism.
Class: Metabolism > Carbohydrate metabolism

Glycolysis, core module involving three-carbon compounds (module M00002, complete in this genome):
1) Glycerone phosphate <=> D-Glyceraldehyde 3-phosphate. D-Glyceraldehyde 3-phosphate <=> Glycerone phosphate (R01015, EC 5.3.1.1). Catalysed by triosephosphate isomerase (TIM): tpiA (AArcCO_2307).
2) D-Glyceraldehyde 3-phosphate <=> 3-Phospho-D-glyceroyl phosphate. D-Glyceraldehyde 3-phosphate + Orthophosphate + NAD+ <=> 3-Phospho-D-glyceroyl phosphate + NADH + H+ (R01061, EC 1.2.1.12, 1.2.1.59). Catalysed by glyceraldehyde 3-phosphate dehydrogenase (phosphorylating): gapA (AArcCO_0472); glyceraldehyde-3-phosphate dehydrogenase (NAD(P)+) (phosphorylating): gapA2 (AArcCO_0706). Alternatively: D-Glyceraldehyde 3-phosphate + Orthophosphate + NADP+ <=> 3-Phospho-D-glyceroyl phosphate + NADPH + H+ (R01063, EC 1.2.1.59). Catalysed by glyceraldehyde-3-phosphate dehydrogenase (NAD(P)+) (phosphorylating): gapA2.
3) 3-Phospho-D-glyceroyl phosphate <=> 3-Phospho-D-glycerate. ATP + 3-Phospho-D-glycerate <=> ADP + 3-Phospho-D-glyceroyl phosphate (R01512, EC 2.7.2.3). Catalysed by phosphoglycerate kinase: pgk (AArcCO_0473).
4) 3-Phospho-D-glycerate <=> 2-Phospho-D-glycerate. 2-Phospho-D-glycerate <=> 3-Phospho-D-glycerate (R01518, EC 5.4.2.12). Catalysed by 2,3-bisphosphoglycerate-independent phosphoglycerate mutase: gpmI (AArcCO_1061).
5) 2-Phospho-D-glycerate <=> Phosphoenolpyruvate. 2-Phospho-D-glycerate <=> Phosphoenolpyruvate + H2O (R00658, EC 4.2.1.11). Catalysed by enolase 1/2/3: eno (AArcCO_1174).
6) Phosphoenolpyruvate => Pyruvate. ATP + Pyruvate <=> ADP + Phosphoenolpyruvate (R00200, EC 2.7.1.40). Catalysed by pyruvate kinase: pykF (AArcCO_1254).

Pyruvate oxidation, pyruvate => acetyl-CoA (module M00307, complete in this genome):
1) Pyruvate + Thiamin diphosphate => 2-(alpha-Hydroxyethyl)thiamine diphosphate. Pyruvate + Thiamin diphosphate <=> 2-(alpha-Hydroxyethyl)thiamine diphosphate + CO2 (R00014, EC 1.2.4.1). Catalysed by pyruvate dehydrogenase E1 component subunit alpha: acoA (AArcCO_0471), acoA3 (AArcCO_2221); pyruvate dehydrogenase E1 component subunit beta: acoB2 (AArcCO_2222).
2) 2-(alpha-Hydroxyethyl)thiamine diphosphate + Enzyme N6-(lipoyl)lysine <=> [Dihydrolipoyllysine-residue acetyltransferase] S-acetyldihydrolipoyllysine + Thiamin diphosphate (R03270, EC 1.2.4.1). Catalysed by pyruvate dehydrogenase E1 component subunit alpha: acoA, acoA3; pyruvate dehydrogenase E1 component subunit beta: acoB2.
3) [Dihydrolipoyllysine-residue acetyltransferase] S-acetyldihydrolipoyllysine <=> Acetyl-CoA + Enzyme N6-(dihydrolipoyl)lysine. Reaction R02569. No gene is listed for this step.
- Alternative to steps 1-3: Pyruvate => Acetyl-CoA. Pyruvate + CoA + NAD+ <=> Acetyl-CoA + CO2 + NADH + H+ (R00209, EC 1.2.1.104). Catalysed by pyruvate dehydrogenase E1 component subunit alpha: acoA, acoA3; pyruvate dehydrogenase E1 component subunit beta: acoB2; dihydrolipoyl dehydrogenase: lpd2 (AArcCO_2224). Alternatively: 2 Reduced ferredoxin + Acetyl-CoA + CO2 + 2 H+ <=> 2 Oxidized ferredoxin + Pyruvate + CoA (R01196, EC 1.2.7.1, 1.2.7.11). Catalysed by pyruvate ferredoxin oxidoreductase alpha subunit: porA (AArcCO_0209), porA3 (AArcCO_0257), porA5 (AArcCO_0756); pyruvate ferredoxin oxidoreductase beta subunit: porB (AArcCO_0210), porB3 (AArcCO_0256), porB5 (AArcCO_0757); pyruvate ferredoxin oxidoreductase delta subunit: porD2 (AArcCO_0258); pyruvate ferredoxin oxidoreductase gamma subunit: porG (AArcCO_0207), porG3 (AArcCO_0259); 2-oxoglutarate/2-oxoacid ferredoxin oxidoreductase subunit alpha: porA2 (AArcCO_0213), porA4 (AArcCO_0358); 2-oxoglutarate/2-oxoacid ferredoxin oxidoreductase subunit beta: porB2 (AArcCO_0214), porB4 (AArcCO_0359).
4) Enzyme N6-(dihydrolipoyl)lysine <=> Enzyme N6-(lipoyl)lysine. Enzyme N6-(dihydrolipoyl)lysine + NAD+ <=> Enzyme N6-(lipoyl)lysine + NADH + H+ (R07618, EC 1.8.1.4). Catalysed by dihydrolipoyl dehydrogenase: lpd2.

Glycolysis (Embden-Meyerhof pathway), glucose => pyruvate (module M00001, partly present):
1) alpha-D-Glucose => alpha-D-Glucose 6-phosphate. ATP + alpha-D-Glucose <=> ADP + alpha-D-Glucose 6-phosphate (R01786, EC 2.7.1.2). Catalysed by glucokinase: nagC (AArcCO_3014).
2) alpha-D-Glucose 6-phosphate <=> D-Fructose 6-phosphate (R13199, EC 5.3.1.9). Catalysed by glucose-6-phosphate isomerase: pgi (AArcCO_0895).
3) D-Fructose 6-phosphate => D-Fructose 1,6-bisphosphate. Reaction R00756 or R05805. No gene is listed for this step.
4) D-Fructose 1,6-bisphosphate <=> Glycerone phosphate + D-Glyceraldehyde 3-phosphate (R01068, EC 4.1.2.13). Catalysed by fructose-bisphosphate aldolase, class I: AArcCO_1579; fructose-bisphosphate aldolase / 2-amino-3,7-dideoxy-D-threo-hept-6-ulosonate synthase: AArcCO_2293.
5) Glycerone phosphate <=> D-Glyceraldehyde 3-phosphate. Reaction R01015 (tpiA), as in step 1 of module M00002.
6) D-Glyceraldehyde 3-phosphate <=> 3-Phospho-D-glyceroyl phosphate. Reaction R01061 (gapA, gapA2), as in step 2 of module M00002. Alternatively: Reaction R01063 (gapA2), as in step 2 of module M00002.
7) 3-Phospho-D-glyceroyl phosphate <=> 3-Phospho-D-glycerate. Reaction R01512 (pgk), as in step 3 of module M00002.
8) 3-Phospho-D-glycerate <=> 2-Phospho-D-glycerate. Reaction R01518 (gpmI), as in step 4 of module M00002.
9) 2-Phospho-D-glycerate <=> Phosphoenolpyruvate. Reaction R00658 (eno), as in step 5 of module M00002.
10) Phosphoenolpyruvate => Pyruvate. Reaction R00200 (pykF), as in step 6 of module M00002.

Further reactions:
- D-Fructose 1,6-bisphosphate => D-Fructose 6-phosphate. D-Fructose 1,6-bisphosphate + H2O <=> D-Fructose 6-phosphate + Orthophosphate (R00762, EC 3.1.3.11). Catalysed by fructose-1,6-bisphosphatase I: fbp (AArcCO_1578).
- beta-D-Glucose => beta-D-Glucose 6-phosphate. ATP + beta-D-Glucose <=> ADP + beta-D-Glucose 6-phosphate (R01600, EC 2.7.1.2). Catalysed by glucokinase: nagC.
- alpha-D-Glucose 6-phosphate <=> beta-D-Glucose 6-phosphate (R02739, EC 5.3.1.9). Catalysed by glucose-6-phosphate isomerase: pgi.
- alpha-D-Glucose 6-phosphate <=> beta-D-Fructose 6-phosphate (R02740, EC 5.3.1.9). Catalysed by glucose-6-phosphate isomerase: pgi.
- Pyruvate <=> Phosphoenolpyruvate. ATP + Pyruvate + H2O <=> AMP + Phosphoenolpyruvate + Orthophosphate (R00199, EC 2.7.9.2). Catalysed by pyruvate, water dikinase: ppsA (AArcCO_2298).
- Acetyl-CoA => Acetate. ATP + Acetate + CoA <=> ADP + Acetyl-CoA + Orthophosphate (R00229, EC 6.2.1.13). Catalysed by acetate---CoA ligase (ADP-forming): AArcCO_1438.
- Acetate => Acetyl-CoA. ATP + Acetate + CoA <=> AMP + Diphosphate + Acetyl-CoA (R00235, EC 6.2.1.1). Catalysed by acetyl-CoA synthetase: acs (AArcCO_1607), acs2 (AArcCO_2347).
- Acetaldehyde <=> Acetate. Acetaldehyde + NAD+ + H2O <=> Acetate + NADH + H+ (R00710, EC 1.2.1.3). Catalysed by aldehyde dehydrogenase (NAD+): putA (AArcCO_2292), putA2 (AArcCO_2409).
- Ethanol <=> Acetaldehyde. Ethanol + NAD+ <=> Acetaldehyde + NADH + H+ (R00754, EC 1.1.1.1). Catalysed by alcohol dehydrogenase, propanol-preferring: adhP (AArcCO_2002), adhP2 (AArcCO_2542).
- D-Glucose 1-phosphate <=> alpha-D-Glucose 6-phosphate (R00959, EC 5.4.2.2). Catalysed by phosphomannomutase / phosphoglucomutase: manB4 (AArcCO_1950).

Modules complete in this genome:
- Glycolysis, core module involving three-carbon compounds (M00002)
- Pyruvate oxidation, pyruvate => acetyl-CoA (M00307)
